Tetrahydrofolate interconversion in Mobiluncus curtisii ATCC 43063

Class: One-carbon metabolism. Proteins placed by automatic annotation (unreviewed entries).

Member: glycine hydroxymethyltransferase (EC 2.1.2.1). Genes: glyA (HMPREF0573_10173, D6ZIE3)
  (6R)-5,10-methylene-5,6,7,8-tetrahydrofolate + glycine + H2O = (6S)-5,6,7,8-tetrahydrofolate + L-serine [RHEA:15481]
Member: methylenetetrahydrofolate reductase (NADH) (EC 1.5.1.54); methylenetetrahydrofolate reductase [NAD(P)H] (EC 1.5.1.20). Genes: HMPREF0573_10421 (D6ZJ41)
  (6S)-5-methyl-5,6,7,8-tetrahydrofolate + NAD(+) = (6R)-5,10-methylene-5,6,7,8-tetrahydrofolate + NADH + H(+) [RHEA:19821]
Member: methenyltetrahydrofolate cyclohydrolase (EC 3.5.4.9); methylenetetrahydrofolate dehydrogenase (NADP(+)) (EC 1.5.1.5). Genes: folD (HMPREF0573_10172, D6ZIE2)
  (6R)-5,10-methenyltetrahydrofolate + H2O = (6R)-10-formyltetrahydrofolate + H(+) [RHEA:23700]
  (6R)-5,10-methylene-5,6,7,8-tetrahydrofolate + NADP(+) = (6R)-5,10-methenyltetrahydrofolate + NADPH [RHEA:22812]
